sulfite oxidation IV

Organism: Panicum hallii
Source: PhalliiCyc enzyme list, placed on PMN pathways by enzyme name (computationally predicted pathway/genome database)

Identifier: PWY-5326
Pathway class: Sulfite Oxidation
Evidence in the reference record: computational

Summary (from the reference record of this pathway):
General background: Sulfite is generated endogenously by the metabolism of sulfur-containing amino acids such as methionine and cysteine. In addition, sulfite is formed from sulfur dioxide, an environmental pollutant, and is provided exogenously, either as a constituent of certain fruits, or as a preservative in dried fruits, vegetables and wine [PMID 8586770] [PMID 16407262]. Sulfite in excess will cause damage to the organism, by breaking disulfide bridges (sulfitolysis), forming metabolic inhibitors such as hydroxysulfonates and interfere with the availability of essential cations required for nutrition. About the pathway: Sulfite oxidation is different in plants and animals. In vertebrates the role of sulfite oxidation lays in the detoxification of sulfite derived from the decomposition of sulfur-containing amino acids. Plants assimilate sulfur by reducing sulfate via sulfite to sulfide to form cysteine. One major point is the different location of sulfite oxidase (SO). The enzyme is found in vertebrates in the mitochondria whereas the plant SO has been localized to the peroxisome [PMID 15653809]. Sulfite oxidation constitutes a converse pathway to sulfate assimilation which has been found in chloroplasts. Therefore, peroxisomal sulfite detoxification solves the problem of having two counteracting pathways in the same cell compartment [PMID 16307306]. In contrast to its animal counterpart SO lacks the heme domain, hence being the only known Mo enzyme that possesses no other redox-active centers [PMID 11598126]. It has been demonstrated that the reaction catalyzed by sulfite oxidase involves the conversion of molecular oxygen into hydrogen peroxide [PMID 16407262]. While sulfite produced during the process of sulfate assimilation is fast converted into sulfide, SO has been discussed to serve as 'safety valve' to detoxify increased levels of sulfite [PMID 16307306] which would be harmful to plants. Under such conditions (high sulfite concentration) the catalase in the peroxisomes is inhibited and excess hydrogen peroxide adds sulfite oxidizing capacities in a non-enzymatically way, hence both enzymatic and non-enzymatic steps are involved in the sulfite oxidation in plants [PMID 16407262].

Reaction steps:
1. sulfite + dioxygen + H2O => hydrogen peroxide + sulfate (EC 1.8.3.1; SULFITE-OXIDASE-RXN)
   enzyme: sulfite oxidase, encoded by Pahal.3G415600, Pahal.6G276500

Genes (2): Pahal.3G415600, Pahal.6G276500
